Glycolysis in Colletotrichum musicola

Class: Carbohydrate degradation. Proteins placed by automatic annotation (unreviewed entries).

Sub-pathway: D-glyceraldehyde 3-phosphate and glycerone phosphate from D-glucose
Step 1 of 4: hexokinase (EC 2.7.1.1). Genes: CMUS01_09321 (A0A8H6K7X8)
  a D-hexose + ATP = a D-hexose 6-phosphate + ADP + H(+) [RHEA:22740]
  D-fructose + ATP = D-fructose 6-phosphate + ADP + H(+) [RHEA:16125]
Step 2 of 4: glucose-6-phosphate isomerase (EC 5.3.1.9). Genes: pgi (CMUS01_12013, A0A8H6N3A8)
  alpha-D-glucose 6-phosphate = beta-D-fructose 6-phosphate [RHEA:11816]
Step 3 of 4: 6-phosphofructokinase (EC 2.7.1.11). Genes: CMUS01_11707 (A0A8H6JUY0)
  beta-D-fructose 6-phosphate + ATP = beta-D-fructose 1,6-bisphosphate + ADP + H(+) [RHEA:16109]
Step 4 of 4: fructose-bisphosphate aldolase (EC 4.1.2.13). Genes: CMUS01_15870 (A0A8H6ITU7), CMUS01_15385 (A0A8H6IXK5), CMUS01_11777 (A0A8H6JU68), CMUS01_08406 (A0A8H6KCD6), CMUS01_05895 (A0A8H6KQB1), CMUS01_09538 (A0A8H6NAB0)
  beta-D-fructose 1,6-bisphosphate = D-glyceraldehyde 3-phosphate + dihydroxyacetone phosphate [RHEA:14729]

Sub-pathway: D-glyceraldehyde 3-phosphate from glycerone phosphate
Step 1 of 1: triose-phosphate isomerase (EC 5.3.1.1). Genes: CMUS01_11233 (A0A8H6K0I0), CMUS01_00958 (A0A8H6NXQ0)
  D-glyceraldehyde 3-phosphate = dihydroxyacetone phosphate [RHEA:18585]

Sub-pathway: pyruvate from D-glyceraldehyde 3-phosphate
Step 1 of 5: glyceraldehyde-3-phosphate dehydrogenase (phosphorylating) (EC 1.2.1.12); glyceraldehyde-3-phosphate dehydrogenase (NAD(P)(+)) (phosphorylating) (EC 1.2.1.59). Genes: CMUS01_15596 (A0A8H6IVR0)
  D-glyceraldehyde 3-phosphate + phosphate + NAD(+) = (2R)-3-phospho-glyceroyl phosphate + NADH + H(+) [RHEA:10300]
Step 3 of 5: phosphoglycerate mutase (2,3-diphosphoglycerate-dependent) (EC 5.4.2.11); phosphoglycerate mutase (2,3-diphosphoglycerate-independent) (EC 5.4.2.12). Genes: CMUS01_12734 (A0A8H6MYR5)
  (2R)-2-phosphoglycerate = (2R)-3-phosphoglycerate [RHEA:15901]
Step 5 of 5: pyruvate kinase (EC 2.7.1.40). Genes: CMUS01_04835 (A0A8H6KUL7)
  pyruvate + ATP = phosphoenolpyruvate + ADP + H(+) [RHEA:18157]

Not placed at a step:
Other members. Genes: CMUS01_05667 (A0A8H6KQC5), CMUS01_05308 (A0A8H6KSS2), CMUS01_11645 (A0A8H6N4D8), CMUS01_08438 (A0A8H6NDN8), CMUS01_01118 (A0A8H6NXP7)
